Phenylacetate degradation in Ralstonia insidiosa

Class: Aromatic compound metabolism. Proteins placed by automatic annotation (unreviewed entries).

Member: phenylacetate--CoA ligase (EC 6.2.1.30). Genes: A9Y76_15230 (A0A192A0B0)
  2-phenylacetate + ATP + CoA = phenylacetyl-CoA + AMP + diphosphate [RHEA:20956]
